MapMan bin: RNA biosynthesis > RNA polymerase II-dependent transcription > transcription elongation > PAF1C transcription initiation and elongation complex
Species: Zea mays
Database: MapMan bin assignment (PLAZA 5.0)
Identifier: 15.3.5.1
Parent bin: RNA biosynthesis > RNA polymerase II-dependent transcription > transcription elongation
Child terms with annotated genes: RNA biosynthesis > RNA polymerase II-dependent transcription > transcription elongation > PAF1C transcription initiation and elongation complex > component ELF7/PAF1 (2); RNA biosynthesis > RNA polymerase II-dependent transcription > transcription elongation > PAF1C transcription initiation and elongation complex > component VIP4/LEO1 (2); RNA biosynthesis > RNA polymerase II-dependent transcription > transcription elongation > PAF1C transcription initiation and elongation complex > component VIP5/RTF1 (3); RNA biosynthesis > RNA polymerase II-dependent transcription > transcription elongation > PAF1C transcription initiation and elongation complex > component VIP6/CTR9 (1); RNA biosynthesis > RNA polymerase II-dependent transcription > transcription elongation > PAF1C transcription initiation and elongation complex > component CDC73/PHP (1); RNA biosynthesis > RNA polymerase II-dependent transcription > transcription elongation > PAF1C transcription initiation and elongation complex > component VIP3/SKI8 (1)

RNA biosynthesis > RNA polymerase II-dependent transcription > transcription elongation > PAF1C transcription initiation and elongation complex > component ELF7/PAF1 (2):
LOC100279273 LOC100273854

RNA biosynthesis > RNA polymerase II-dependent transcription > transcription elongation > PAF1C transcription initiation and elongation complex > component VIP4/LEO1 (2):
LOC100279518, LOC103631885

RNA biosynthesis > RNA polymerase II-dependent transcription > transcription elongation > PAF1C transcription initiation and elongation complex > component VIP5/RTF1 (3):
LOC100382503, Zm00001eb087640, LOC100279254

RNA biosynthesis > RNA polymerase II-dependent transcription > transcription elongation > PAF1C transcription initiation and elongation complex > component VIP6/CTR9 (1):
LOC103646054

RNA biosynthesis > RNA polymerase II-dependent transcription > transcription elongation > PAF1C transcription initiation and elongation complex > component CDC73/PHP (1):
LOC103626013

RNA biosynthesis > RNA polymerase II-dependent transcription > transcription elongation > PAF1C transcription initiation and elongation complex > component VIP3/SKI8 (1):
- LOC100192788 (uncharacterized LOC100192788)
